Target: DYSF
Organism: Homo sapiens
Evidence: text mining, prediction, high-throughput screens or automatic expansion of pathway diagrams; not curated as such by hand
Identifier: O75923
Protein name: Dysferlin

Text-mined or predicted regulation:
VDR (Vitamin D3 receptor) induces transcription of DYSF [ExTRI; PMID 22910291]
Transcription factors without a cited paper, each regulates transcription of DYSF: AHR, ARNT, BMAL1, CEBPG, CLOCK, CUX1, ETS1, FOSL1, GRHL2, HSF1, IKZF1, IRF9, KDM5B, KLF4, MAFG, MYOD1, NME2, NR2F1, PKNOX1, POU5F1, SOX11, STAT3, TAL1, ZNF143, ZNF584, ZNF750, ZNF92 [ReMap, DoRothEA confidence D]; CEBPA, EGR1, ESR1, FOS, FOXA1, GATA2, GATA3, HNF4A, MITF, STAT1, TP53 [PAZAR, DoRothEA confidence D]; CTCF, PRDM14, ZNF263 [PAZAR, ReMap, DoRothEA confidence B]; FLI1, LYL1, NFE2 [ARACNe-GTEx, ReMap, DoRothEA confidence C]; PBX2 [JASPAR, ReMap, DoRothEA confidence C]; TFAP2C [HOCOMOCO, PAZAR, ReMap, DoRothEA confidence B]